Menaquinone biosynthesis in Leptotrombidium deliense

Class: Quinol/quinone metabolism. Proteins placed by automatic annotation (unreviewed entries).

Other members. Genes: B4U80_02743 (A0A443SQW1)
